L-arabinan degradation in Ogataea arabinofermentans

Class: Glycan metabolism. Proteins placed by automatic annotation (unreviewed entries).

Other members. Genes: CANARDRAFT_26947 (A0A1E4T722)
